Endocytosis - Arachis hypogaea (peanut)
KEGG pathway ahf04144
Organism: Arachis hypogaea (peanut) (Eukaryotes > Plants > Eudicots > Pea family)
The steps and any description are KEGG's general ones. This genome's genes are matched to them by orthology.
Class: Cellular Processes > Transport and catabolism

Endocytosis is a mechanism for cells to remove ligands, nutrients, and plasma membrane (PM) proteins, and lipids from the cell surface, bringing them into the cell interior. Transmembrane proteins entering through clathrin-dependent endocytosis (CDE) have sequences in their cytoplasmic domains that bind to the APs (adaptor-related protein complexes) and enable their rapid removal from the PM. In addition to APs and clathrin, there are numerous accessory proteins including dynamin. Depending on the various proteins that enter the endosome membrane, these cargoes are sorted to distinct destinations. Some cargoes, such as nutrient receptors, are recycled back to the PM. Ubiquitylated membrane proteins, such as activated growth-factor receptors, are sorted into intraluminal vesicles and eventually end up in the lysosome lumen via multivesicular endosomes (MVEs). There are distinct mechanisms of clathrin-independent endocytosis (CIE) depending upon the cargo and the cell type.

## Genes
* 112695936: phosphatidylinositol 4-phosphate 5-kinase 4-like [K00889; EC 2.7.1.68]
* 112696583: phosphatidylinositol 4-phosphate 5-kinase 9 [K00889; EC 2.7.1.68]
* 112705395: phosphatidylinositol 4-phosphate 5-kinase 6-like [K00889; EC 2.7.1.68]
* 112706112: phosphatidylinositol 4-phosphate 5-kinase 1 [K00889; EC 2.7.1.68]
* 112708002: phosphatidylinositol 4-phosphate 5-kinase 1 [K00889; EC 2.7.1.68]
* 112714966: uncharacterized protein [K00889; EC 2.7.1.68]
* 112715594: phosphatidylinositol 4-phosphate 5-kinase 1 [K00889; EC 2.7.1.68]
* 112718038: phosphatidylinositol 4-phosphate 5-kinase 4-like [K00889; EC 2.7.1.68]
* 112728925: phosphatidylinositol 4-phosphate 5-kinase 9-like [K00889; EC 2.7.1.68]
* 112733002: phosphatidylinositol 4-phosphate 5-kinase 2 [K00889; EC 2.7.1.68]
* 112734308: phosphatidylinositol 4-phosphate 5-kinase 7 [K00889; EC 2.7.1.68]
* 112754288: phosphatidylinositol 4-phosphate 5-kinase 9 [K00889; EC 2.7.1.68]
* 112756318: phosphatidylinositol 4-phosphate 5-kinase 4-like [K00889; EC 2.7.1.68]
* 112759714: phosphatidylinositol 4-phosphate 5-kinase 9-like [K00889; EC 2.7.1.68]
* 112764335: phosphatidylinositol 4-phosphate 5-kinase 1 [K00889; EC 2.7.1.68]
* 112769055: phosphatidylinositol 4-phosphate 5-kinase 5-like [K00889; EC 2.7.1.68]
* 112771179: phosphatidylinositol 4-phosphate 5-kinase 1 [K00889; EC 2.7.1.68]
* 112782288: phosphatidylinositol 4-phosphate 5-kinase 4-like [K00889; EC 2.7.1.68]
* 112782978: phosphatidylinositol 4-phosphate 5-kinase 1 [K00889; EC 2.7.1.68]
* 112784662: phosphatidylinositol 4-phosphate 5-kinase 7 isoform X1 [K00889; EC 2.7.1.68]
* 112791048: phosphatidylinositol 4-phosphate 5-kinase 2 [K00889; EC 2.7.1.68]
* 112792133: phosphatidylinositol 4-phosphate 5-kinase 7 [K00889; EC 2.7.1.68]
* 112703612: phospholipase D zeta 1 [K01115; EC 3.1.4.4]
* 112703759: phospholipase D alpha 1 [K01115; EC 3.1.4.4]
* 112705675: phospholipase D delta [K01115; EC 3.1.4.4]
* 112706500: phospholipase D alpha 4-like [K01115; EC 3.1.4.4]
* 112707457: phospholipase D alpha 1 [K01115; EC 3.1.4.4]
* 112707889: phospholipase D alpha 1 [K01115; EC 3.1.4.4]
* 112707891: phospholipase D alpha 1 [K01115; EC 3.1.4.4]
* 112710095: phospholipase D alpha 4 [K01115; EC 3.1.4.4]
* 112710770: phospholipase D zeta 2 [K01115; EC 3.1.4.4]
* 112719630: phospholipase D alpha 1 [K01115; EC 3.1.4.4]
* 112719631: phospholipase D alpha 1 isoform X1 [K01115; EC 3.1.4.4]
* 112719633: phospholipase D alpha 1-like [K01115; EC 3.1.4.4]
* 112719634: phospholipase D alpha 1 [K01115; EC 3.1.4.4]
* 112723115: LOW QUALITY PROTEIN: phospholipase D zeta 1 [K01115; EC 3.1.4.4]
* 112728379: phospholipase D gamma 1 isoform X1 [K01115; EC 3.1.4.4]
* 112728943: phospholipase D gamma 1-like isoform X1 [K01115; EC 3.1.4.4]
* 112731709: phospholipase D alpha 1 [K01115; EC 3.1.4.4]
* 112734294: phospholipase D delta-like isoform X1 [K01115; EC 3.1.4.4]
* 112741038: phospholipase D delta [K01115; EC 3.1.4.4]
* 112741709: phospholipase D zeta 1 isoform X1 [K01115; EC 3.1.4.4]
* 112743980: phospholipase D beta 2 [K01115; EC 3.1.4.4]
* 112747689: phospholipase D delta-like [K01115; EC 3.1.4.4]
* 112749549: phospholipase D gamma 1 [K01115; EC 3.1.4.4]
* 112766895: phospholipase D delta [K01115; EC 3.1.4.4]
* 112769389: phospholipase D alpha 4 [K01115; EC 3.1.4.4]
* 112770677: phospholipase D alpha 1 [K01115; EC 3.1.4.4]
* 112772504: phospholipase D alpha 1 [K01115; EC 3.1.4.4]
* 112773014: phospholipase D alpha 1-like [K01115; EC 3.1.4.4]
* 112773174: phospholipase D alpha 1 [K01115; EC 3.1.4.4]
* 112776219: phospholipase D alpha 1 [K01115; EC 3.1.4.4]
* 112777551: phospholipase D zeta 2 [K01115; EC 3.1.4.4]
* 112779783: phospholipase D alpha 4 [K01115; EC 3.1.4.4]
* 112782805: phospholipase D alpha 1 [K01115; EC 3.1.4.4]
* 112792124: phospholipase D delta isoform X1 [K01115; EC 3.1.4.4]
* 112795731: phospholipase D delta-like [K01115; EC 3.1.4.4]
* 112796398: phospholipase D zeta 1 isoform X1 [K01115; EC 3.1.4.4]
* 112796737: phospholipase D alpha 1 [K01115; EC 3.1.4.4]
* 112796744: phospholipase D alpha 1 [K01115; EC 3.1.4.4]
* 112796770: phospholipase D alpha 2-like [K01115; EC 3.1.4.4]
* 112797344: phospholipase D beta 2 [K01115; EC 3.1.4.4]
* 112800297: phospholipase D delta-like [K01115; EC 3.1.4.4]
* 112800842: phospholipase D gamma 1 [K01115; EC 3.1.4.4]
* 112803877: phospholipase D alpha 1-like [K01115; EC 3.1.4.4]
* 112706965: dynamin-2A [K01528; EC 3.6.5.5]
* 112707756: dynamin-2B isoform X1 [K01528; EC 3.6.5.5]
* 112722736: dynamin-2A [K01528; EC 3.6.5.5]
* 112771491: dynamin-2B isoform X1 [K01528; EC 3.6.5.5]
* 112699881: heat shock 70 kDa protein [K03283]
* 112703814: heat shock 70 kDa protein 5 [K03283]
* 112708409: probable mediator of RNA polymerase II transcription subunit 37c [K03283]
* 112708758: heat shock cognate 70 kDa protein-like [K03283]
* 112709713: heat shock 70 kDa protein [K03283]
* 112710086: heat shock cognate 70 kDa protein-like [K03283]
* 112714399: heat shock 70 kDa protein [K03283]
* 112723452: heat shock 70 kDa protein [K03283]
* 112736623: heat shock cognate 70 kDa protein 2 [K03283]
* 112740932: stromal 70 kDa heat shock-related protein, chloroplastic [K03283]
* 112741067: stromal 70 kDa heat shock-related protein, chloroplastic [K03283]
* 112743115: probable mediator of RNA polymerase II transcription subunit 37c [K03283]
* 112743455: heat shock cognate 70 kDa protein-like [K03283]
* 112743456: heat shock cognate 70 kDa protein-like [K03283]
* 112744863: probable mediator of RNA polymerase II transcription subunit 37c [K03283]
* 112744868: heat shock 70 kDa protein 18-like isoform X1 [K03283]
* 112744870: heat shock 70 kDa protein 18-like [K03283]
* 112744871: heat shock cognate 70 kDa protein 2-like [K03283]
* 112744879: heat shock cognate 70 kDa protein 2-like [K03283]
* 112744882: probable mediator of RNA polymerase II transcription subunit 37c [K03283]
* 112744893: heat shock 70 kDa protein 4-like [K03283]
* 112744896: heat shock cognate 70 kDa protein-like [K03283]
* 112758901: probable mediator of RNA polymerase II transcription subunit 37c [K03283]
* 112763553: heat shock cognate 70 kDa protein-like [K03283]
* 112769141: heat shock cognate 70 kDa protein-like [K03283]
* 112771057: heat shock 70 kDa protein 5 [K03283]
* 112775334: heat shock 70 kDa protein [K03283]
* 112776454: heat shock cognate 70 kDa protein-like [K03283]
* 112776455: heat shock cognate 70 kDa protein-like [K03283]
* 112777511: heat shock cognate 70 kDa protein-like [K03283]
* 112777512: heat shock cognate 70 kDa protein-like [K03283]
* 112784773: heat shock 70 kDa protein [K03283]
* 112784921: heat shock cognate 70 kDa protein [K03283]
* 112786622: heat shock cognate 70 kDa protein-like [K03283]
* 112787536: heat shock cognate 70 kDa protein 2 [K03283]
* 112795483: heat shock cognate 70 kDa protein-like [K03283]
* 112795484: heat shock cognate 70 kDa protein-like [K03283]
* 112795760: stromal 70 kDa heat shock-related protein, chloroplastic [K03283]
* 112798155: heat shock 70 kDa protein 18-like isoform X1 [K03283]
* 112798157: heat shock 70 kDa protein 18-like [K03283]
* 112798158: heat shock cognate 70 kDa protein 2-like [K03283]
* 112798159: heat shock cognate 70 kDa protein 2-like [K03283]
* 112798160: probable mediator of RNA polymerase II transcription subunit 37c [K03283]
* 112798162: probable mediator of RNA polymerase II transcription subunit 37c [K03283]
* 112798180: heat shock 70 kDa protein 4-like [K03283]
* 112798186: heat shock cognate 70 kDa protein-like [K03283]
* 112806020: probable mediator of RNA polymerase II transcription subunit 37c [K03283]
* 114924063: probable mediator of RNA polymerase II transcription subunit 37c [K03283]
* 114924064: probable mediator of RNA polymerase II transcription subunit 37c [K03283]
* 114925255: heat shock cognate 70 kDa protein-like [K03283]
* 114927610: heat shock cognate 70 kDa protein-like [K03283]
* 112702801: clathrin heavy chain 2 [K04646]
* 112767184: clathrin heavy chain 1 [K04646]
* 112782901: clathrin heavy chain 1 [K04646]
* 112726716: actin-related protein 2/3 complex subunit 5A [K05754]
* 112736232: actin-related protein 2/3 complex subunit 4 [K05755]
* 112792665: actin-related protein 2/3 complex subunit 4 [K05755]
* 112719705: actin-related protein 2/3 complex subunit 2A [K05758]
* 112727369: actin-related protein 2/3 complex subunit 2B isoform X3 [K05758]
* 112796202: actin-related protein 2/3 complex subunit 2A [K05758]
* 112765158: ras-related protein RHN1 isoform X1 [K07887]
* 112772347: ras-related protein RHN1-like isoform X1 [K07887]
* 112776280: ras-related protein RABF1 [K07887]
* 112703688: ras-related protein RHN1-like isoform X1 [K07889]
* 112703140: ras-related protein Rab7 [K07897; EC 3.6.5.2]
* 112703674: ras-related protein Rab7-like [K07897; EC 3.6.5.2]
* 112709890: ras-related protein Rab7 [K07897; EC 3.6.5.2]
* 112712492: ras-related protein Rab7 [K07897; EC 3.6.5.2]
* 112736026: ras-related protein Rab7 [K07897; EC 3.6.5.2]
* 112736879: ras-related protein Rab7 [K07897; EC 3.6.5.2]
* 112751989: ras-related protein Rab7 isoform X3 [K07897; EC 3.6.5.2]
* 112765614: ras-related protein Rab7 [K07897; EC 3.6.5.2]
* 112771696: ras-related protein Rab7-like [K07897; EC 3.6.5.2]
* 112775352: ras-related protein Rab7 [K07897; EC 3.6.5.2]
* 112775702: ras-related protein Rab7 [K07897; EC 3.6.5.2]
* 112788973: ras-related protein Rab7 [K07897; EC 3.6.5.2]
* 112791219: ras-related protein Rab7 [K07897; EC 3.6.5.2]
* 112801582: TATA-binding protein-associated factor BTAF1 [K07897; EC 3.6.5.2]
* 112803040: ras-related protein Rab7 [K07897; EC 3.6.5.2]
* 114924003: TATA-binding protein-associated factor BTAF1 isoform X1 [K07897; EC 3.6.5.2]
* 112696434: ras-related protein RABE1a [K07901]
* 112696585: ras-related protein RABE1d [K07901]
* 112706720: ras-related protein RABE1c [K07901]
* 112712293: ras-related protein RABE1a [K07901]
* 112736605: ras-related protein RABE1c [K07901]
* 112744861: ras-related protein RABE1c-like isoform X1 [K07901]
* 112754286: ras-related protein RABE1d [K07901]
* 112758918: ras-related protein RABE1a [K07901]
* 112771593: ras-related protein RABE1c [K07901]
* 112775953: ras-related protein RABE1a [K07901]
* 112787224: ras-related protein RABE1c [K07901]
* 112798151: ras-related protein RABE1c-like isoform X1 [K07901]
* 112696079: ras-related protein RABA4d [K07904]
* 112707219: ras-related protein Rab11D [K07904]
* 112766907: ras-related protein Rab2BV [K07904]
* 112788503: ras-related protein Rab11C [K07904]
* 112720528: ADP-ribosylation factor 1 isoform X1 [K07937]
* 112737216: uncharacterized protein [K07937]
* 112776501: ADP-ribosylation factor 2 [K07937]
* 112801350: uncharacterized protein isoform X1 [K07937]
* 112801959: ADP-ribosylation factor 1 [K07937]
* 112723141: LOW QUALITY PROTEIN: AMSH-like ubiquitin thioesterase 3 [K11866; EC 3.4.19.12]
* 112738165: AMSH-like ubiquitin thioesterase 1 [K11866; EC 3.4.19.12]
* 112750009: AMSH-like ubiquitin thioesterase 2 isoform X1 [K11866; EC 3.4.19.12]
* 112751101: AMSH-like ubiquitin thioesterase 1 isoform X1 [K11866; EC 3.4.19.12]
* 112790303: AMSH-like ubiquitin thioesterase 1 [K11866; EC 3.4.19.12]
* 112801127: AMSH-like ubiquitin thioesterase 2 isoform X1 [K11866; EC 3.4.19.12]
* 112802231: AMSH-like ubiquitin thioesterase 1 isoform X1 [K11866; EC 3.4.19.12]
* 112791397: vacuolar protein sorting-associated protein 28 homolog 2 [K12184]
* 112803343: vacuolar protein sorting-associated protein 25 isoform X1 [K12189]
* 112790494: vacuolar protein sorting-associated protein 2 homolog 1 [K12191]
* 112777265: vacuolar protein sorting-associated protein 24 homolog 1 isoform X1 [K12193]
* 112711453: vacuolar protein sorting-associated protein 60.1 [K12198]
* 112697962: uncharacterized protein [K12200]
* 112701799: uncharacterized protein LOC112701799 [K12200]
* 112733960: uncharacterized protein [K12200]
* 112754327: uncharacterized protein [K12200]
* 112754330: vacuolar protein-sorting protein BRO1 isoform X1 [K12200]
* 112756141: uncharacterized protein LOC112756141 [K12200]
* 112758509: uncharacterized protein [K12200]
* 112805338: uncharacterized protein [K12200]
* 112697695: clathrin interactor EPSIN 1 [K12471]
* 112712390: clathrin interactor EPSIN 3 [K12471]
* 112745001: clathrin interactor EPSIN 2-like isoform X1 [K12471]
* 112787712: ENTH domain-containing protein C794.11c [K12471]
* 112798287: clathrin interactor EPSIN 2-like isoform X1 [K12471]
* 112706421: vacuolar protein sorting-associated protein 45 homolog [K12479]
* 112783645: vacuolar protein sorting-associated protein 45 homolog [K12479]
* 112701916: EH domain-containing protein 1 isoform X1 [K12483]
* 112706090: EH domain-containing protein 1 isoform X1 [K12483]
* 112707356: ADP-ribosylation factor GTPase-activating protein AGD5 [K12486]
* 112707598: probable ADP-ribosylation factor GTPase-activating protein AGD11 [K12486]
* 112735039: ADP-ribosylation factor GTPase-activating protein AGD12-like isoform X1 [K12486]
* 112792791: ADP-ribosylation factor GTPase-activating protein AGD12-like [K12486]
* 112705487: ADP-ribosylation factor GTPase-activating protein AGD1 [K12489]
* 112790998: ADP-ribosylation factor GTPase-activating protein AGD1 [K12489]
* 112758895: probable ADP-ribosylation factor GTPase-activating protein AGD6 [K12492]
* 112747398: probable ADP-ribosylation factor GTPase-activating protein AGD8 [K12493]
* 112800013: probable ADP-ribosylation factor GTPase-activating protein AGD8 [K12493]
* 112728310: brefeldin A-inhibited guanine nucleotide-exchange protein 2 [K18442]
* 112749204: ARF guanine-nucleotide exchange factor GNL2-like [K18443]
* 112765119: ARF guanine-nucleotide exchange factor GNOM [K18443]
* 112791592: ARF guanine-nucleotide exchange factor GNOM [K18443]
* 112696390: vacuolar protein sorting-associated protein 35B [K18468]
* 112789076: senescence/dehydration-associated protein At4g35985, chloroplastic isoform X1 [K19366]
